Formaldehyde degradation in Aporhodopirellula rubra

Class: One-carbon metabolism. Proteins placed by automatic annotation (unreviewed entries).

Sub-pathway: formate from formaldehyde (H(4)MPT route)
Step 3 of 5: methenyltetrahydromethanopterin cyclohydrolase (EC 3.5.4.27). Genes: mch (FHS27_006025, A0A7W5E4T8)
  5,10-methenyl-5,6,7,8-tetrahydromethanopterin + H2O = N(5)-formyl-5,6,7,8-tetrahydromethanopterin + H(+) [RHEA:19053]
Step 4 of 5: formylmethanofuran--tetrahydromethanopterin N-formyltransferase (EC 2.3.1.101). Genes: ffsA (FHS27_005567, A0A7W5E4J9)
  N-formylmethanofuran + 5,6,7,8-tetrahydromethanopterin + H(+) = N(5)-formyl-5,6,7,8-tetrahydromethanopterin + methanofuran [RHEA:18061]
